Isopentenyl diphosphate biosynthesis via DXP pathway in Pandoraea anhela

Class: Isoprenoid biosynthesis. Proteins placed by automatic annotation (unreviewed entries).

Sub-pathway: isopentenyl diphosphate from 1-deoxy-D-xylulose 5-phosphate
Step 1 of 6: 1-deoxy-D-xylulose-5-phosphate reductoisomerase (EC 1.1.1.267). Genes: dxr (PAN31108_02891, A0A5E4VVF1)
  2-C-methyl-D-erythritol 4-phosphate + NADP(+) = 1-deoxy-D-xylulose 5-phosphate + NADPH + H(+) [RHEA:13717]
Step 3 of 6: 4-(cytidine 5'-diphospho)-2-C-methyl-D-erythritol kinase (EC 2.7.1.148). Genes: ipk (PAN31108_03933, A0A5E4XKW8)
  4-CDP-2-C-methyl-D-erythritol + ATP = 4-CDP-2-C-methyl-D-erythritol 2-phosphate + ADP + H(+) [RHEA:18437]
Step 4 of 6: 2-C-methyl-D-erythritol 2,4-cyclodiphosphate synthase (EC 4.6.1.12). Genes: ispF (PAN31108_00401, A0A5E4RTP6)
  4-CDP-2-C-methyl-D-erythritol 2-phosphate = 2-C-methyl-D-erythritol 2,4-cyclic diphosphate + CMP [RHEA:23864]
Step 5 of 6: (E)-4-hydroxy-3-methylbut-2-enyl-diphosphate synthase (flavodoxin) (EC 1.17.7.3). Genes: ispG (PAN31108_01515, A0A5E4TQR8)
  (2E)-4-hydroxy-3-methylbut-2-enyl diphosphate + oxidized [flavodoxin] + H2O + 2 H(+) = 2-C-methyl-D-erythritol 2,4-cyclic diphosphate + reduced [flavodoxin] [RHEA:43604]
Step 6 of 6: 4-hydroxy-3-methylbut-2-enyl diphosphate reductase (EC 1.17.7.4). Genes: ispH (PAN31108_01793, A0A5E4U352), ispH (PAN31108_04195, A0A5E4XZ84)
  dimethylallyl diphosphate + 2 oxidized [2Fe-2S]-[ferredoxin] + H2O = (2E)-4-hydroxy-3-methylbut-2-enyl diphosphate + 2 reduced [2Fe-2S]-[ferredoxin] + 2 H(+) [RHEA:24825]
  isopentenyl diphosphate + 2 oxidized [2Fe-2S]-[ferredoxin] + H2O = (2E)-4-hydroxy-3-methylbut-2-enyl diphosphate + 2 reduced [2Fe-2S]-[ferredoxin] + 2 H(+) [RHEA:24488]
